Alanine, aspartate and glutamate metabolism - Ylistrum balloti (Ballot's saucer scallop)
KEGG pathway yba00250
Organism: Ylistrum balloti (Ballot's saucer scallop) (Eukaryotes > Animals > other Protostomes > Mollusks)
Genes are placed on KEGG's reference pathway by orthology. The organism may not use every step.
Only part of this genome's gene assignments is listed here.
Class: Metabolism > Amino acid metabolism

GABA (gamma-Aminobutyrate) shunt (module M00027, partly present)
Step 1: L-Glutamate => 4-Aminobutanoate. L-Glutamate <=> 4-Aminobutanoate + CO2 (R00261, EC 4.1.1.15). Catalysed by glutamate decarboxylase: 132564535.
Step 2: 4-Aminobutanoate <=> Succinate semialdehyde. 4-Aminobutanoate + 2-Oxoglutarate <=> Succinate semialdehyde + L-Glutamate (R01648, EC 2.6.1.19). Catalysed by 4-aminobutyrate aminotransferase / (S)-3-amino-2-methylpropionate transaminase: 132543974.
Step 3: Succinate semialdehyde => Succinate. Reaction R00713 or R00714.

Further reactions
* L-Glutamate <=> Ammonia + 2-Oxoglutarate. L-Glutamate + NAD+ + H2O <=> 2-Oxoglutarate + Ammonia + NADH + H+ (R00243, EC 1.4.1.3). Catalysed by glutamate dehydrogenase (NAD(P)+): 132543860.
* L-Glutamine + 2-Oxoglutarate => L-Glutamate. 2 L-Glutamate + NAD+ <=> L-Glutamine + 2-Oxoglutarate + NADH + H+ (R00093, EC 1.4.1.14). Catalysed by glutamate synthase (NADH): 132550388.
* L-Glutamate <=> Ammonia + 2-Oxoglutarate. L-Glutamate + NADP+ + H2O <=> 2-Oxoglutarate + Ammonia + NADPH + H+ (R00248, EC 1.4.1.3). Catalysed by glutamate dehydrogenase (NAD(P)+): 132543860.
* L-Glutamine => Ammonia + L-Glutamate. L-Glutamine + H2O <=> L-Glutamate + Ammonia (R00256, EC 3.5.1.2, 6.3.5.5). Catalysed by glutaminase: 132548662; carbamoyl-phosphate synthase large subunit: 132564568; carbamoyl-phosphate synthase small subunit: 132564569; carbamoyl-phosphate synthase / aspartate carbamoyltransferase / dihydroorotase: 132549363.
* L-Glutamine => Carbamoyl phosphate. 2 ATP + L-Glutamine + HCO3- + H2O <=> 2 ADP + Orthophosphate + L-Glutamate + Carbamoyl phosphate (R00575, EC 6.3.5.5). Catalysed by carbamoyl-phosphate synthase large subunit: 132564568; carbamoyl-phosphate synthase small subunit: 132564569; carbamoyl-phosphate synthase / aspartate carbamoyltransferase / dihydroorotase: 132549363.
* 2-Oxoglutaramate => 2-Oxoglutarate. 2-Oxoglutaramate + H2O <=> 2-Oxoglutarate + Ammonia (R00269, EC 3.5.1.3). Catalysed by omega-amidase: 132552784.
* L-Glutamine => 5-Phosphoribosylamine. 5-Phosphoribosylamine + Diphosphate + L-Glutamate <=> L-Glutamine + 5-Phospho-alpha-D-ribose 1-diphosphate + H2O (R01072, EC 2.4.2.14). Catalysed by amidophosphoribosyltransferase: 132544761.
* L-Alanine => Pyruvate. L-Alanine + Glyoxylate <=> Pyruvate + Glycine (R00369, EC 2.6.1.44). Catalysed by alanine-glyoxylate transaminase / (R)-3-amino-2-methylpropionate-pyruvate transaminase: 132560635; alanine-glyoxylate transaminase / serine-glyoxylate transaminase / serine-pyruvate transaminase: 132553549.
* 2-Oxosuccinamate => Oxaloacetate. 2-Oxosuccinamate + H2O <=> Oxaloacetate + Ammonia (R00348, EC 3.5.1.3). Catalysed by omega-amidase: 132552784.
* L-Aspartate <=> Oxaloacetate. L-Aspartate + 2-Oxoglutarate <=> Oxaloacetate + L-Glutamate (R00355, EC 2.6.1.1). Catalysed by aspartate aminotransferase, mitochondrial: 132552945.
* D-Aspartate => Oxaloacetate. D-Aspartate + H2O + Oxygen <=> Oxaloacetate + Ammonia + Hydrogen peroxide (R00359, EC 1.4.3.1). Catalysed by D-aspartate oxidase: 132547154.
* L-Asparagine => L-Aspartate. L-Asparagine + H2O <=> L-Aspartate + Ammonia (R00485, EC 3.5.1.1). Catalysed by L-asparaginase / beta-aspartyl-peptidase: 132556693.
* L-Aspartate => N6-(1,2-Dicarboxyethyl)-AMP. GTP + IMP + L-Aspartate <=> GDP + Orthophosphate + N6-(1,2-Dicarboxyethyl)-AMP (R01135, EC 6.3.4.4). Catalysed by adenylosuccinate synthase: 132564868.
* L-Aspartate => N-Carbamoyl-L-aspartate. Carbamoyl phosphate + L-Aspartate <=> Orthophosphate + N-Carbamoyl-L-aspartate (R01397, EC 2.1.3.2). Catalysed by carbamoyl-phosphate synthase / aspartate carbamoyltransferase / dihydroorotase: 132549363.
* L-Aspartate => N-(L-Arginino)succinate. ATP + L-Citrulline + L-Aspartate <=> AMP + Diphosphate + N-(L-Arginino)succinate (R01954, EC 6.3.4.5). Catalysed by argininosuccinate synthase: 132546305.
* N-(L-Arginino)succinate => Fumarate. N-(L-Arginino)succinate <=> Fumarate + L-Arginine (R01086, EC 4.3.2.1). Catalysed by argininosuccinate lyase: 132559112.
* N-Acetylaspartylglutamate => N-Acetyl-L-aspartate. N-Acetylaspartylglutamate + H2O <=> N-Acetyl-L-aspartate + L-Glutamate (R10687, EC 3.4.17.21). Catalysed by glutamate carboxypeptidase II (folate hydrolase 1): 132547780.
* N-Acetylaspartylglutamylglutamate => N-Acetylaspartylglutamate. N-Acetylaspartylglutamylglutamate + H2O <=> N-Acetylaspartylglutamate + L-Glutamate (R10688, EC 3.4.17.21). Catalysed by glutamate carboxypeptidase II (folate hydrolase 1): 132547780.
